Pathway: Valine, leucine and isoleucine degradation - Lagenorhynchus albirostris (white-beaked dolphin)
KEGG pathway lalb00280
Organism: Lagenorhynchus albirostris (white-beaked dolphin) (Eukaryotes > Animals > Mammals > Artiodactyla)
Genes are placed on KEGG's reference pathway by orthology. The organism may not use every step.
Class: Metabolism > Amino acid metabolism

Leucine degradation, leucine => acetoacetate + acetyl-CoA (module M00036, complete in this genome)
Step 1: L-Leucine <=> 4-Methyl-2-oxopentanoate. L-Leucine + 2-Oxoglutarate <=> 4-Methyl-2-oxopentanoate + L-Glutamate (R01090, EC 2.6.1.42). Catalysed by branched-chain amino acid aminotransferase: BCAT2 (132509930), BCAT1 (132529059).
Step 2: 4-Methyl-2-oxopentanoate + Enzyme N6-(lipoyl)lysine => [Dihydrolipoyllysine-residue (2-methylpropanoyl)transferase] S-(3-methylbutanoyl)dihydrolipoyllysine. 4-Methyl-2-oxopentanoate + Thiamin diphosphate <=> 3-Methyl-1-hydroxybutyl-ThPP + CO2 (R07601, EC 1.2.4.4). Catalysed by 2-oxoisovalerate dehydrogenase E1 component subunit alpha: BCKDHA (132510416); 2-oxoisovalerate dehydrogenase E1 component subunit beta: BCKDHB (132530419). Then: 3-Methyl-1-hydroxybutyl-ThPP + Enzyme N6-(lipoyl)lysine <=> [Dihydrolipoyllysine-residue (2-methylpropanoyl)transferase] S-(3-methylbutanoyl)dihydrolipoyllysine + Thiamin diphosphate (R07602, EC 1.2.4.4). Catalysed by 2-oxoisovalerate dehydrogenase E1 component subunit alpha: BCKDHA; 2-oxoisovalerate dehydrogenase E1 component subunit beta: BCKDHB.
Step 3: [Dihydrolipoyllysine-residue (2-methylpropanoyl)transferase] S-(3-methylbutanoyl)dihydrolipoyllysine => 3-Methylbutanoyl-CoA + Enzyme N6-(dihydrolipoyl)lysine. 3-Methylbutanoyl-CoA + Enzyme N6-(dihydrolipoyl)lysine <=> CoA + [Dihydrolipoyllysine-residue (2-methylpropanoyl)transferase] S-(3-methylbutanoyl)dihydrolipoyllysine (R04097, EC 2.3.1.168). Catalysed by 2-oxoisovalerate dehydrogenase E2 component (dihydrolipoyl transacylase): DBT (132514586).
Step 4: Enzyme N6-(dihydrolipoyl)lysine => Enzyme N6-(lipoyl)lysine. Enzyme N6-(dihydrolipoyl)lysine + NAD+ <=> Enzyme N6-(lipoyl)lysine + NADH + H+ (R07618, EC 1.8.1.4). Catalysed by dihydrolipoyl dehydrogenase: 132514715, DLD (132524830).
Step 5: From the product of step 3: 3-Methylbutanoyl-CoA => 3-Methylcrotonyl-CoA. 3-Methylbutanoyl-CoA + FAD <=> 3-Methylcrotonyl-CoA + FADH2 (R04095, EC 1.3.8.7). Catalysed by acyl-CoA dehydrogenase: ACADM (132514686).
Step 6: 3-Methylcrotonyl-CoA => 3-Methylglutaconyl-CoA. ATP + 3-Methylcrotonyl-CoA + HCO3- <=> ADP + Orthophosphate + 3-Methylglutaconyl-CoA (R04138, EC 6.4.1.4). Catalysed by 3-methylcrotonyl-CoA carboxylase alpha subunit: MCCC1 (132521022); 3-methylcrotonyl-CoA carboxylase beta subunit: MCCC2 (132516876).
Step 7: 3-Methylglutaconyl-CoA <=> (S)-3-Hydroxy-3-methylglutaryl-CoA. (S)-3-Hydroxy-3-methylglutaryl-CoA <=> 3-Methylglutaconyl-CoA + H2O (R02085, EC 4.2.1.18). Catalysed by methylglutaconyl-CoA hydratase: AUH (132523825), 132530413.
Step 8: (S)-3-Hydroxy-3-methylglutaryl-CoA => Acetoacetate. (S)-3-Hydroxy-3-methylglutaryl-CoA <=> Acetyl-CoA + Acetoacetate (R01360, EC 4.1.3.4). Catalysed by hydroxymethylglutaryl-CoA lyase: HMGCL (132515121), HMGCLL1 (132528094).

Propanoyl-CoA metabolism, propanoyl-CoA => succinyl-CoA (module M00741, complete in this genome)
Step 1: Propanoyl-CoA => (S)-Methylmalonyl-CoA. ATP + Propanoyl-CoA + HCO3- <=> ADP + Orthophosphate + (S)-Methylmalonyl-CoA (R01859, EC 6.4.1.3). Catalysed by propionyl-CoA carboxylase alpha subunit: PCCA (132508530); propionyl-CoA carboxylase beta subunit: PCCB (132520920).
Step 2: (S)-Methylmalonyl-CoA <=> (R)-Methylmalonyl-CoA. (R)-Methylmalonyl-CoA <=> (S)-Methylmalonyl-CoA (R02765, EC 5.1.99.1). Catalysed by methylmalonyl-CoA/ethylmalonyl-CoA epimerase: MCEE (132532364).
Step 3: (R)-Methylmalonyl-CoA <=> Succinyl-CoA (R00833, EC 5.4.99.2). Catalysed by methylmalonyl-CoA mutase: MMUT (132527421).

Further reactions
  3-Methyl-2-oxobutanoic acid + Thiamin diphosphate => 2-Methyl-1-hydroxypropyl-ThPP. 3-Methyl-2-oxobutanoic acid + Thiamin diphosphate <=> 2-Methyl-1-hydroxypropyl-ThPP + CO2 (R07599, EC 1.2.4.4). Catalysed by 2-oxoisovalerate dehydrogenase E1 component subunit alpha: BCKDHA; 2-oxoisovalerate dehydrogenase E1 component subunit beta: BCKDHB.
  2-Methyl-1-hydroxypropyl-ThPP + Enzyme N6-(lipoyl)lysine <=> [Dihydrolipoyllysine-residue (2-methylpropanoyl)transferase] S-(2-methylpropanoyl)dihydrolipoyllysine + Thiamin diphosphate (R07600, EC 1.2.4.4). Catalysed by 2-oxoisovalerate dehydrogenase E1 component subunit alpha: BCKDHA; 2-oxoisovalerate dehydrogenase E1 component subunit beta: BCKDHB.
  (S)-3-Methyl-2-oxopentanoic acid + Thiamin diphosphate => 2-Methyl-1-hydroxybutyl-ThPP. (S)-3-Methyl-2-oxopentanoic acid + Thiamin diphosphate <=> 2-Methyl-1-hydroxybutyl-ThPP + CO2 (R07603, EC 1.2.4.4). Catalysed by 2-oxoisovalerate dehydrogenase E1 component subunit alpha: BCKDHA; 2-oxoisovalerate dehydrogenase E1 component subunit beta: BCKDHB.
  Enzyme N6-(lipoyl)lysine + 2-Methyl-1-hydroxybutyl-ThPP => [Dihydrolipoyllysine-residue (2-methylpropanoyl)transferase] S-(2-methylbutanoyl)dihydrolipoyllysine + Thiamin diphosphate. 2-Methyl-1-hydroxybutyl-ThPP + Enzyme N6-(lipoyl)lysine <=> [Dihydrolipoyllysine-residue (2-methylpropanoyl)transferase] S-(2-methylbutanoyl)dihydrolipoyllysine + Thiamin diphosphate (R07604, EC 1.2.4.4). Catalysed by 2-oxoisovalerate dehydrogenase E1 component subunit alpha: BCKDHA; 2-oxoisovalerate dehydrogenase E1 component subunit beta: BCKDHB.
  [Dihydrolipoyllysine-residue (2-methylpropanoyl)transferase] S-(2-methylbutanoyl)dihydrolipoyllysine => (S)-2-Methylbutanoyl-CoA + Enzyme N6-(dihydrolipoyl)lysine. (S)-2-Methylbutanoyl-CoA + Enzyme N6-(dihydrolipoyl)lysine <=> CoA + [Dihydrolipoyllysine-residue (2-methylpropanoyl)transferase] S-(2-methylbutanoyl)dihydrolipoyllysine (R03174, EC 2.3.1.168). Catalysed by 2-oxoisovalerate dehydrogenase E2 component (dihydrolipoyl transacylase): DBT.
  (S)-2-Methylbutanoyl-CoA => 2-Methylbut-2-enoyl-CoA. (S)-2-Methylbutanoyl-CoA + Acceptor <=> 2-Methylbut-2-enoyl-CoA + Reduced acceptor (R03172, EC 1.3.8.1, 1.3.8.5, 1.3.8.7). Catalysed by butyryl-CoA dehydrogenase: ACADS (132532150); acyl-CoA dehydrogenase: ACADM; short-chain 2-methylacyl-CoA dehydrogenase: ACADSB (132507553).
  2-Methylbut-2-enoyl-CoA => (2S,3S)-3-Hydroxy-2-methylbutanoyl-CoA. (2S,3S)-3-Hydroxy-2-methylbutanoyl-CoA <=> 2-Methylbut-2-enoyl-CoA + H2O (R04204, EC 4.2.1.17). Catalysed by enoyl-CoA hydratase: ECHS1 (132507135); enoyl-CoA hydratase / 3-hydroxyacyl-CoA dehydrogenase / 3,2-trans-enoyl-CoA isomerase: EHHADH (132521055); enoyl-CoA hydratase / long-chain 3-hydroxyacyl-CoA dehydrogenase: HADHA (132531406).
  (2S,3S)-3-Hydroxy-2-methylbutanoyl-CoA <=> 2-Methylacetoacetyl-CoA. (2S,3S)-3-Hydroxy-2-methylbutanoyl-CoA + NAD+ <=> 2-Methylacetoacetyl-CoA + NADH + H+ (R04203, EC 1.1.1.178, 1.1.1.35). Catalysed by 3-hydroxyacyl-CoA dehydrogenase: HADH (132519976); enoyl-CoA hydratase / 3-hydroxyacyl-CoA dehydrogenase / 3,2-trans-enoyl-CoA isomerase: EHHADH; 3-hydroxyacyl-CoA dehydrogenase / 3-hydroxy-2-methylbutyryl-CoA dehydrogenase: HSD17B10 (132513653).
  2-Methylacetoacetyl-CoA => Propanoyl-CoA + Acetyl-CoA. Propanoyl-CoA + Acetyl-CoA <=> CoA + 2-Methylacetoacetyl-CoA (R00927, EC 2.3.1.16). Catalysed by acetyl-CoA acyltransferase 2: ACAA2 (132504122); acetyl-CoA acyltransferase: HADHB (132531407); acetyl-CoA acyltransferase 1: ACAA1 (132527157).
  Acetyl-CoA <=> Acetoacetyl-CoA. 2 Acetyl-CoA <=> CoA + Acetoacetyl-CoA (R00238, EC 2.3.1.16, 2.3.1.9). Catalysed by acetyl-CoA C-acetyltransferase: ACAT1 (132526281), ACAT2 (132530256); acetyl-CoA acyltransferase 2: ACAA2; acetyl-CoA acyltransferase: HADHB; acetyl-CoA acyltransferase 1: ACAA1.
  Acetyl-CoA + Acetoacetyl-CoA => (S)-3-Hydroxy-3-methylglutaryl-CoA. (S)-3-Hydroxy-3-methylglutaryl-CoA + CoA <=> Acetyl-CoA + H2O + Acetoacetyl-CoA (R01978, EC 2.3.3.10). Catalysed by hydroxymethylglutaryl-CoA synthase: HMGCS2 (132516440), HMGCS1 (132516802).
  [Dihydrolipoyllysine-residue (2-methylpropanoyl)transferase] S-(2-methylpropanoyl)dihydrolipoyllysine => 2-Methylpropanoyl-CoA + Enzyme N6-(dihydrolipoyl)lysine. 2-Methylpropanoyl-CoA + Enzyme N6-(dihydrolipoyl)lysine <=> CoA + [Dihydrolipoyllysine-residue (2-methylpropanoyl)transferase] S-(2-methylpropanoyl)dihydrolipoyllysine (R02662, EC 2.3.1.168). Catalysed by 2-oxoisovalerate dehydrogenase E2 component (dihydrolipoyl transacylase): DBT.
  2-Methylpropanoyl-CoA => 2-Methylprop-2-enoyl-CoA. 2-Methylpropanoyl-CoA + Acceptor <=> 2-Methylprop-2-enoyl-CoA + Reduced acceptor (R02661, EC 1.3.8.1, 1.3.8.5, 1.3.8.7, 1.3.99.-). Catalysed by butyryl-CoA dehydrogenase: ACADS; acyl-CoA dehydrogenase: ACADM; short-chain 2-methylacyl-CoA dehydrogenase: ACADSB; isobutyryl-CoA dehydrogenase: ACAD8 (132526456).
  2-Methylprop-2-enoyl-CoA => (S)-3-Hydroxyisobutyryl-CoA. 2-Methylprop-2-enoyl-CoA + H2O <=> (S)-3-Hydroxyisobutyryl-CoA (R04224, EC 4.2.1.17). Catalysed by enoyl-CoA hydratase: ECHS1; enoyl-CoA hydratase / 3-hydroxyacyl-CoA dehydrogenase / 3,2-trans-enoyl-CoA isomerase: EHHADH; enoyl-CoA hydratase / long-chain 3-hydroxyacyl-CoA dehydrogenase: HADHA.
  (S)-3-Hydroxyisobutyryl-CoA => (S)-3-Hydroxyisobutyrate. (S)-3-Hydroxyisobutyryl-CoA + H2O <=> CoA + (S)-3-Hydroxyisobutyrate (R05064, EC 3.1.2.4). Catalysed by 3-hydroxyisobutyryl-CoA hydrolase: HIBCH (132522222).
  (S)-3-Hydroxyisobutyrate <=> (S)-Methylmalonate semialdehyde. (S)-3-Hydroxyisobutyrate + NAD+ <=> (S)-Methylmalonate semialdehyde + NADH + H+ (R05066, EC 1.1.1.31). Catalysed by 3-hydroxyisobutyrate dehydrogenase: 132511569, HIBADH (132524205).
  (S)-Methylmalonate semialdehyde => Methylmalonate. (S)-Methylmalonate semialdehyde + NAD+ + H2O <=> Methylmalonate + NADH + H+ (R03869, EC 1.2.1.3). Catalysed by aldehyde dehydrogenase (NAD+): ALDH2 (132503843), ALDH3A2 (132510715), ALDH1B1 (132522839); aldehyde dehydrogenase family 9 member A1: ALDH9A1 (132511207); aldehyde dehydrogenase family 7 member A1: ALDH7A1 (132517028).
  Methylmalonate => (R)-Methylmalonyl-CoA. Methylmalonate + CoA + ATP <=> (R)-Methylmalonyl-CoA + AMP + Diphosphate (R03383, EC 6.2.1.-). Catalysed by malonyl-CoA/methylmalonyl-CoA synthetase: ACSF3 (132509240).
  (S)-Methylmalonate semialdehyde => Methylmalonate. Methylmalonate + Hydrogen peroxide <=> (S)-Methylmalonate semialdehyde + Oxygen + H2O (R03871, EC 1.2.3.1). Catalysed by aldehyde oxidase: 132521513, AOX1 (132522183).
  3-Methylcrotonyl-CoA <=> 3-Hydroxyisovaleryl-CoA. 3-Hydroxyisovaleryl-CoA <=> 3-Methylcrotonyl-CoA + H2O (R04137, EC 4.2.1.17). Catalysed by enoyl-CoA hydratase: ECHS1; enoyl-CoA hydratase / 3-hydroxyacyl-CoA dehydrogenase / 3,2-trans-enoyl-CoA isomerase: EHHADH; enoyl-CoA hydratase / long-chain 3-hydroxyacyl-CoA dehydrogenase: HADHA.
  Acetoacetate => Acetoacetyl-CoA. ATP + Acetoacetate + CoA <=> AMP + Diphosphate + Acetoacetyl-CoA (R01357, EC 6.2.1.16). Catalysed by acetoacetyl-CoA synthetase: AACS (132504270).
  L-Valine <=> 3-Methyl-2-oxobutanoic acid. L-Valine + 2-Oxoglutarate <=> 3-Methyl-2-oxobutanoic acid + L-Glutamate (R01214, EC 2.6.1.42). Catalysed by branched-chain amino acid aminotransferase: BCAT2, BCAT1.
  (R)-3-Amino-2-methylpropanoate <=> 2-Methyl-3-oxopropanoate. (R)-3-Amino-2-methylpropanoate + Pyruvate <=> 2-Methyl-3-oxopropanoate + L-Alanine (R02050, EC 2.6.1.40). Catalysed by alanine-glyoxylate transaminase / (R)-3-amino-2-methylpropionate-pyruvate transaminase: AGXT2 (132518003).
  2-Methyl-3-oxopropanoate => Propanoyl-CoA. 2-Methyl-3-oxopropanoate + CoA + NAD+ <=> Propanoyl-CoA + CO2 + NADH + H+ (R00922, EC 1.2.1.27). Catalysed by malonate-semialdehyde dehydrogenase (acetylating) / methylmalonate-semialdehyde dehydrogenase: ALDH6A1 (132514430).
  L-Isoleucine => (S)-3-Methyl-2-oxopentanoic acid. L-Isoleucine + H2O + Oxygen <=> (S)-3-Methyl-2-oxopentanoic acid + Ammonia + Hydrogen peroxide (R02197, EC 1.4.3.2). Catalysed by L-amino-acid oxidase: IL4I1 (132509908), 132516245.
  L-Isoleucine <=> (S)-3-Methyl-2-oxopentanoic acid. L-Isoleucine + 2-Oxoglutarate <=> (S)-3-Methyl-2-oxopentanoic acid + L-Glutamate (R02199, EC 2.6.1.42). Catalysed by branched-chain amino acid aminotransferase: BCAT2, BCAT1.
  L-3-Aminoisobutanoate <=> (S)-Methylmalonate semialdehyde. L-3-Aminoisobutanoate + 2-Oxoglutarate <=> (S)-Methylmalonate semialdehyde + L-Glutamate (R04188, EC 2.6.1.22). Catalysed by 4-aminobutyrate aminotransferase / (S)-3-amino-2-methylpropionate transaminase: ABAT (132504755).

Modules complete in this genome
  Leucine degradation, leucine => acetoacetate + acetyl-CoA (M00036)
  Propanoyl-CoA metabolism, propanoyl-CoA => succinyl-CoA (M00741)
